Exchange and demand reactions in Flavobacterium crassostreae LPB0076
Subsystem of EMBL GEMs Flavobacterium crassostreae LPB0076, a genome-scale metabolic model of Flavobacterium crassostreae LPB0076. It holds 114 reactions.

Boundary reactions, extracellular space, both ways: D-Glucose; H2O; H+; 2-Phosphoglycolate; L-Leucine; 3-Oxoadipate; L-alanine-D-glutamate-meso-2,6-diaminoheptanedioate; L-Alanine; Chloride; L-alanine-D-glutamate-meso-2,6-diaminoheptanedioate-D-alanine; 5-Methylthio-D-ribose; Acetaldehyde; Acetate; Phosphate; Adenosine; Inosine; Ammonium; L-Malate; D-Alanyl-D-alanine; L-Asparagine; L-Cysteine; D-Alanine; L-Glutamine; L-Arginine; Allantoin; Cys-Gly; Fe3+; L-Lysine; Ornithine; L-Aspartate; Arsenite; Arsenate; Potassium; Methanol; Butyrate (n-C4:0); Benzoate; Calcium; Citrate; Magnesium; Mn2+; Co2+; Zinc; Succinate; Formate; CO2; Cytosine; Cu2+; O2; L-Glutamate; Cytidine; Deoxyadenosine; Deoxyinosine; Deoxycytidine; Deoxyguanosine; Deoxyuridine; Ethanol; H2; Fe2+; Fumarate; D-Glucose 1-phosphate; Sn-Glycero-3-phosphoethanolamine; Alpha-D-Galactose 1-phosphate; Galactomannan(n=4 repeat units mannose, alpha-1,4 man); Galactomannan (n=600 repeat units mannose, alpha-1,4 man); Galactomannan(n=6 repeat units mannose, alpha-1,4 man); Galactitol; Reduced glutathione; D-Glucuronate; Glycolate; Glycerol; Guanosine; Oxidized glutathione; Hydrogen peroxide; Guanine; Hydrogen sulfide; 4-Hydroxyphenylacetate; Hypoxanthine; Isobutyrate; L-Isoleucine; Indole; KDO(2)-lipid IV(A); Lactose; L-alanine-L-glutamate; L-Lactate; Maltoheptaose; Maltotetraose; Undecaprenyl diphosphate; Nitrite; Nitrate; Uridine; Undecaprenyl diphosphate galactose-rhamnose-mannose-abequose-acetyl; Phenylacetic acid; Propionate (n-C3:0); Putrescine; Pyruvate; Sulfate; L-Valine; Raffinose; Spermidine; Urea; Salmochelin-S4-Fe-III; Salmochelin-S4; Sulfur; Sucrose; D-Tagatose; Thymidine; Toluene; Undecaprenyl phosphate; Xanthosine.
Boundary reactions, cytosol, leaves the system: P-Cresol; 5'-deoxyribose; Heme O; Lipoate (protein bound); Siroheme.